CDP-diacylglycerol biosynthesis in Megasphaera vaginalis (ex Srinivasan et al. 2021)

Class: Phospholipid metabolism. Proteins placed by automatic annotation (unreviewed entries).

Sub-pathway: CDP-diacylglycerol from sn-glycerol 3-phosphate
Step 3 of 3: phosphatidate cytidylyltransferase (EC 2.7.7.41). Genes: cdsA (HMPREF1250_1069, U7UHM2)
  a 1,2-diacyl-sn-glycero-3-phosphate + CTP + H(+) = a CDP-1,2-diacyl-sn-glycerol + diphosphate [RHEA:16229]
